A KEGG organism pathway
Organism: Nitrosopumilus adriaticus (Prokaryotes > Archaea > Nitrososphaerota > Nitrosopumilus)
The steps and any description are KEGG's general ones. This genome's genes are matched to them by orthology.

## Reaction sequence 1 (genes listed for only part of it)
Step 1: Phosphoenolpyruvate + D-Erythrose 4-phosphate => 2-Dehydro-3-deoxy-D-arabino-heptonate 7-phosphate. Reaction R01826. No gene is listed for this step.
Step 2: 2-Dehydro-3-deoxy-D-arabino-heptonate 7-phosphate => 3-Dehydroquinate. Reaction R03083. No gene is listed for this step.
Step 3: 3-Dehydroquinate <=> 3-Dehydroshikimate. 3-Dehydroquinate <=> 3-Dehydroshikimate + H2O (R03084, EC 4.2.1.10). Catalysed by 3-dehydroquinate dehydratase I: aroD (NADRNF5_1627).
Step 4: 3-Dehydroshikimate <=> Shikimate. Shikimate + NADP+ <=> 3-Dehydroshikimate + NADPH + H+ (R02413, EC 1.1.1.25). Catalysed by shikimate dehydrogenase: aroE (NADRNF5_1628).
Step 5: Shikimate => Shikimate 3-phosphate. ATP + Shikimate <=> ADP + Shikimate 3-phosphate (R02412, EC 2.7.1.71). Catalysed by shikimate kinase: aroK (NADRNF5_1629).
Step 6: Shikimate 3-phosphate <=> 5-O-(1-Carboxyvinyl)-3-phosphoshikimate. Phosphoenolpyruvate + Shikimate 3-phosphate <=> Orthophosphate + 5-O-(1-Carboxyvinyl)-3-phosphoshikimate (R03460, EC 2.5.1.19). Catalysed by 3-phosphoshikimate 1-carboxyvinyltransferase: aroA (NADRNF5_1630).
Step 7: 5-O-(1-Carboxyvinyl)-3-phosphoshikimate => Chorismate. 5-O-(1-Carboxyvinyl)-3-phosphoshikimate <=> Chorismate + Orthophosphate (R01714, EC 4.2.3.5). Catalysed by chorismate synthase: aroC (NADRNF5_1633).

## Reaction sequence 2 (genes listed for only part of it)
Step 1: Chorismate => Anthranilate. Chorismate + Ammonia <=> Anthranilate + Pyruvate + H2O (R00985, EC 4.1.3.27). Catalysed by anthranilate synthase component I: trpE (NADRNF5_1095); anthranilate synthase component II: trpG (NADRNF5_1094). Alternatively: Chorismate + L-Glutamine <=> Anthranilate + Pyruvate + L-Glutamate (R00986, EC 4.1.3.27). Catalysed by anthranilate synthase component I: trpE; anthranilate synthase component II: trpG.
Step 2: Anthranilate <=> N-(5-Phospho-D-ribosyl)anthranilate. N-(5-Phospho-D-ribosyl)anthranilate + Diphosphate <=> Anthranilate + 5-Phospho-alpha-D-ribose 1-diphosphate (R01073, EC 2.4.2.18). Catalysed by anthranilate phosphoribosyltransferase: trpD (NADRNF5_1092).
Step 3: N-(5-Phospho-D-ribosyl)anthranilate <=> 1-(2-Carboxyphenylamino)-1-deoxy-D-ribulose 5-phosphate. Reaction R03509. No gene is listed for this step.
Step 4: 1-(2-Carboxyphenylamino)-1-deoxy-D-ribulose 5-phosphate <=> Indoleglycerol phosphate. 1-(2-Carboxyphenylamino)-1-deoxy-D-ribulose 5-phosphate <=> Indoleglycerol phosphate + CO2 + H2O (R03508, EC 4.1.1.48). Catalysed by indole-3-glycerol phosphate synthase: trpC (NADRNF5_1091).
Step 5: Indoleglycerol phosphate <=> L-Tryptophan. L-Serine + Indoleglycerol phosphate <=> L-Tryptophan + D-Glyceraldehyde 3-phosphate + H2O (R02722, EC 4.2.1.20). Catalysed by tryptophan synthase alpha chain: trpA (NADRNF5_1089); tryptophan synthase beta chain: trpB (NADRNF5_1090).

## Further reactions
- Prephenate => Phenylpyruvate. Prephenate <=> Phenylpyruvate + H2O + CO2 (R01373, EC 4.2.1.51). Catalysed by prephenate dehydratase: NADRNF5_0324.
- Phenylpyruvate <=> L-Phenylalanine. L-Phenylalanine + 2-Oxoglutarate <=> Phenylpyruvate + L-Glutamate (R00694, EC 2.6.1.1, 2.6.1.9). Catalysed by aspartate aminotransferase: NADRNF5_1188, NADRNF5_1606, NADRNF5_1634; histidinol-phosphate aminotransferase: NADRNF5_0334.
- Prephenate <=> 3-(4-Hydroxyphenyl)pyruvate. Prephenate + NAD+ <=> 3-(4-Hydroxyphenyl)pyruvate + CO2 + NADH + H+ (R01728, EC 1.3.1.12). Catalysed by prephenate dehydrogenase: NADRNF5_1635.
- 3-(4-Hydroxyphenyl)pyruvate <=> L-Tyrosine. L-Tyrosine + 2-Oxoglutarate <=> 3-(4-Hydroxyphenyl)pyruvate + L-Glutamate (R00734, EC 2.6.1.1, 2.6.1.9). Catalysed by aspartate aminotransferase: NADRNF5_1188, NADRNF5_1606, NADRNF5_1634; histidinol-phosphate aminotransferase: NADRNF5_0334.
- L-Arogenate => L-Phenylalanine. L-Arogenate <=> L-Phenylalanine + H2O + CO2 (R00691, EC 4.2.1.51). Catalysed by prephenate dehydratase: NADRNF5_0324.
- Indoleglycerol phosphate <=> Indole. Indoleglycerol phosphate <=> Indole + D-Glyceraldehyde 3-phosphate (R02340, EC 4.2.1.20). Catalysed by tryptophan synthase alpha chain: trpA; tryptophan synthase beta chain: trpB.
- Indole => L-Tryptophan. L-Serine + Indole <=> L-Tryptophan + H2O (R00674, EC 4.2.1.20). Catalysed by tryptophan synthase alpha chain: trpA; tryptophan synthase beta chain: trpB.
- 6-Deoxy-5-ketofructose 1-phosphate + L-Aspartate 4-semialdehyde => 2-Amino-3,7-dideoxy-D-threo-hept-6-ulosonic acid. L-Aspartate 4-semialdehyde + 6-Deoxy-5-ketofructose 1-phosphate <=> 2-Amino-3,7-dideoxy-D-threo-hept-6-ulosonic acid + Hydroxypyruvaldehyde phosphate (R08568, EC 2.2.1.10). Catalysed by fructose-bisphosphate aldolase / 2-amino-3,7-dideoxy-D-threo-hept-6-ulosonate synthase: aroA (NADRNF5_1625).
- 2-Amino-3,7-dideoxy-D-threo-hept-6-ulosonic acid => 3-Dehydroquinate. 2-Amino-3,7-dideoxy-D-threo-hept-6-ulosonic acid + H2O + NAD+ <=> 3-Dehydroquinate + Ammonia + NADH + H+ (R08569, EC 1.4.1.24). Catalysed by 3-dehydroquinate synthase II: aroB (NADRNF5_1626).

This pathway is Phenylalanine, tyrosine and tryptophan biosynthesis - Nitrosopumilus adriaticus.
KEGG pathway nin00400
Class: Metabolism > Amino acid metabolism
